A KEGG organism pathway
Organism: Streptomyces laurentii (Prokaryotes > Bacteria > Actinomycetota > Streptomyces)
Genes are placed on KEGG's reference pathway by orthology. The organism may not use every step.

Reactions:
N-Monomethyl-2-aminoethylphosphonate => Phosphonoacetaldehyde. N-Monomethyl-2-aminoethylphosphonate + Oxygen + H2O <=> Phosphonoacetaldehyde + Methylamine + Hydrogen peroxide (R13384, EC 1.5.3.27). Catalysed by 2-(methylaminoethyl)phosphonate oxidase: SLA_2584.
2-Aminoethylphosphonate => Phosphonoacetaldehyde. 2-Aminoethylphosphonate + Oxygen + H2O <=> Phosphonoacetaldehyde + Ammonia + Hydrogen peroxide (R13389, EC 1.5.3.27). Catalysed by 2-(methylaminoethyl)phosphonate oxidase: SLA_2584.

The pathway described above: Phosphonate and phosphinate metabolism - Streptomyces laurentii
KEGG pathway slau00440
Class: Metabolism > Metabolism of other amino acids

Natural products containing carbon-phosphorous bonds, so-called C-P compounds, are derivatives of phosphonate and phosphinate with substitution of alkyl group for hydrogen of phosphorus-hydrogen bonds. C-P compounds have been found in many organisms, but only protists and bacteria, mostly Actinobacteria, have biosynthetic capacity. A common reaction in the biosynthetic pathway is C-P bond forming reaction from phosphoenolpyruvate (PEP) to phosphonopyruvate (PnPy) catalyzed by PEP phosphomutase. 2-Aminoethylphosphonate (AEP) is the most abundant C-P compound in the natural world. AEP derivatives include phosphonoprotein, phosphonoglycan, and phosphonolipid. Other known C-P compounds are bioactive substances used in medicine (antibiotics) and agriculture (herbicide) such as fosfomycin, FR-33289, rhizocticin, and bialaphos.
